# Carbapenem biosynthesis - Micromonospora carbonacea
KEGG pathway mcab00332
Organism: Micromonospora carbonacea (Prokaryotes > Bacteria > Actinomycetota > Micromonospora)
The steps and any description are KEGG's general ones. This genome's genes are matched to them by orthology.
Class: Metabolism > Biosynthesis of other secondary metabolites

[Reactions]
- L-Glutamate => L-Glutamyl 5-phosphate. ATP + L-Glutamate <=> ADP + L-Glutamyl 5-phosphate (R00239, EC 2.7.2.11). Catalysed by glutamate 5-kinase: HXZ27_27940.
- L-Glutamyl 5-phosphate => L-Glutamate 5-semialdehyde. L-Glutamate 5-semialdehyde + Orthophosphate + NADP+ <=> L-Glutamyl 5-phosphate + NADPH + H+ (R03313, EC 1.2.1.41). Catalysed by glutamate-5-semialdehyde dehydrogenase: HXZ27_27945.
